Organism: Aeromonas diversa CDC 2478-85. Proteins placed by automatic annotation (unreviewed entries).

Sub-pathway: UDP from UMP (UMPK route)
Step 1 of 1: UMP kinase (EC 2.7.4.22). Genes: pyrH (G114_07585, N9VLM5)
  UMP + ATP = UDP + ADP [RHEA:24400]

Sub-pathway: CTP from UDP
Step 2 of 2: CTP synthase (glutamine hydrolyzing) (EC 6.3.4.2). Genes: pyrG (G114_01674, N9VQC3)
  UTP + L-glutamine + ATP + H2O = CTP + L-glutamate + ADP + phosphate + 2 H(+) [RHEA:26426]
  UTP + NH4(+) + ATP = CTP + ADP + phosphate + 2 H(+) [RHEA:16597]
  L-glutamine + H2O = L-glutamate + NH4(+) [RHEA:15889]

Pathway: CTP biosynthesis via de novo pathway (pyrimidine metabolism) in Aeromonas diversa CDC 2478-85.
